Pathway: Vancomycin resistance - Pseudomonas salmasensis
KEGG pathway psam01502
Organism: Pseudomonas salmasensis (Prokaryotes > Bacteria > other Gammaproteobacteria > Pseudomonas)
The steps and any description are KEGG's general ones. This genome's genes are matched to them by orthology.
Only part of this genome's gene assignments is listed here.
Class: Human Diseases > Drug resistance: antimicrobial

Vancomycin (VCM) is a glycopeptide antibiotic agent that inhibits the synthesis of peptidolgycan in the production of bacterial cell walls. It is active in most Gram-positive bacteria and acts by binding to the D-Ala-D-Ala C-terminus of pentapeptide, thus blocking the addition of subunits to the peptidoglycan backbone. The resistance to VCM was first described among enterococci in the late 1980s in Europe. Subsequently, vancomycin-resistant enteococci (VRE) have been observed in many countries. The genes encoding resistance are carried on plasmids that can tranfer themselves from cell to cell and on tranponsons that can jump from plamids to the chromosome. Up to now, at least six resistance operon types are characterized, namely VanA, VanB, VanC, VanD, VanE and VanG. The VanA and VanB operons are detected on plasmids or in the chromosome, whereas the rest are found in the chromosome. In addition, Streptomyces, which is non-pathogenic, non-glycopeptide-producing actinomycete, also shows high-level resistance to VCM. In Streptomyces, novel genes (vanK and vanJ) are characterized with no counterparts found in the resistance clusters of pathogenic bacteria. The expression of vancomycin resistance pathway is induced by the VanS-VanR two component system, and D-Ala-D-Lac or D-Ala-D-Ser dipsipeptides are formed in place of D-Ala-D-Ala dipeptide. Thus, VCM cannot bind to pentadepsipeptide[D-Lac] or pentadepsipeptide[D-Ser]. The D-Ala-D-Lac variation shows high levels of resistance to VCM, especially in VanA type, wheras the D-Ala-D-Ser variation shows low levels of resistance. The modified pepidoglycan can interact with cross-linking enzymes (PBPs), thus cell wall is successfully formed.

Genes
* mraY (HU731_020795): phospho-N-acetylmuramoyl-pentapeptide-transferase [K01000; EC 2.7.8.13]
* alr (HU731_015125): alanine racemase [K01775; EC 5.1.1.1]
* ddlA (HU731_019560): D-alanine--D-alanine ligase [K01921; EC 6.3.2.4]
* HU731_020820: D-alanine--D-alanine ligase [K01921; EC 6.3.2.4]
* HU731_020790: UDP-N-acetylmuramoyl-tripeptide--D-alanyl-D-alanine ligase [K01929; EC 6.3.2.10]
* murG (HU731_020810): undecaprenyldiphospho-muramoylpentapeptide beta-N-acetylglucosaminyltransferase [K02563; EC 2.4.1.227]
